L-arginine biosynthesis in Paenalicyclobacillus ferrooxydans

Class: Amino-acid biosynthesis. Proteins placed by automatic annotation (unreviewed entries).

Sub-pathway: N(2)-acetyl-L-ornithine from L-glutamate
Step 3 of 4: N-acetyl-gamma-glutamyl-phosphate reductase (EC 1.2.1.38). Genes: argC (AN477_02645, A0A0P9CRB6)
  N-acetyl-L-glutamate 5-semialdehyde + phosphate + NADP(+) = N-acetyl-L-glutamyl 5-phosphate + NADPH + H(+) [RHEA:21588]

Sub-pathway: carbamoyl phosphate from bicarbonate
Step 1 of 1: carbamoyl-phosphate synthase (glutamine-hydrolyzing) (EC 6.3.5.5). Genes: carA (AN477_02990, A0A0P9D7P4)
  hydrogencarbonate + L-glutamine + 2 ATP + H2O = carbamoyl phosphate + L-glutamate + 2 ADP + phosphate + 2 H(+) [RHEA:18633]
  L-glutamine + H2O = L-glutamate + NH4(+) [RHEA:15889]
Step 1 of 1: carbamoyl-phosphate synthase (glutamine-hydrolyzing) (EC 6.3.5.5); carbamoyl-phosphate synthase (ammonia) (EC 6.3.4.16). Genes: carB (AN477_02995, A0A0N8PPU9)
  hydrogencarbonate + L-glutamine + 2 ATP + H2O = carbamoyl phosphate + L-glutamate + 2 ADP + phosphate + 2 H(+) [RHEA:18633]
  hydrogencarbonate + NH4(+) + 2 ATP = carbamoyl phosphate + 2 ADP + phosphate + 2 H(+) [RHEA:18029]

Sub-pathway: L-arginine from L-ornithine and carbamoyl phosphate
Step 2 of 3: argininosuccinate synthase (EC 6.3.4.5). Genes: argG (AN477_15170, A0A0P9GQ44)
  L-citrulline + L-aspartate + ATP = 2-(N(omega)-L-arginino)succinate + AMP + diphosphate + H(+) [RHEA:10932]
Step 3 of 3: argininosuccinate lyase (EC 4.3.2.1). Genes: argH (AN477_02680, A0A0P9F1N4), argH (AN477_09415, A0A0P9GSD1)
  2-(N(omega)-L-arginino)succinate = fumarate + L-arginine [RHEA:24020]

Not placed at a step:
Other members. Genes: argR (AN477_22015, A0A0P9ECD7)
